Organism: Haemaphysalis longicornis. Proteins placed by automatic annotation (unreviewed entries).

Sub-pathway: alpha-D-glucosamine 6-phosphate from D-fructose 6-phosphate
Step 1 of 1: glutamine--fructose-6-phosphate transaminase (isomerizing) (EC 2.6.1.16). Genes: HlGFAT (A2V728)
  D-fructose 6-phosphate + L-glutamine = D-glucosamine 6-phosphate + L-glutamate [RHEA:13237]

Pathway: UDP-N-acetyl-alpha-D-glucosamine biosynthesis (nucleotide-sugar biosynthesis) in Haemaphysalis longicornis.
